# efnb2b
Organism: Danio rerio

Receptors in cell-cell communication lists:
- epha4a (Ephrin type-A receptor 4a (Fragment)): listed by CellChatDB; EPHB signalling; cell-cell contact; PMID 15114347
- epha4l: listed by CellChatDB; EPHB signalling; cell-cell contact; PMID 15114347
- ephb1: listed by CellChatDB; EPHB signalling; cell-cell contact; PMID 15114347
- ephb2a: listed by CellChatDB; EPHB signalling; cell-cell contact; PMID 15114347
- ephb2b: listed by CellChatDB; EPHB signalling; cell-cell contact; PMID 15114347
- ephb3a: listed by CellChatDB; EPHB signalling; cell-cell contact; PMID 15114347
- ephb4b (Ephrin type-B receptor 4b): listed by CellChatDB; EPHB signalling; cell-cell contact; PMID 15114347